Pathway: Cyanoamino acid metabolism - Winmispira thermophila DSM 6192
KEGG pathway sta00460
Organism: Winmispira thermophila DSM 6192 (Prokaryotes > Bacteria > Spirochaetota > Winmispira)
Projected from a reference pathway through KEGG orthologs, so not all of it need apply to this organism.
Class: Metabolism > Metabolism of other amino acids

Reactions
- Dhurrin => (S)-4-Hydroxymandelonitrile. Dhurrin + H2O <=> (S)-4-Hydroxymandelonitrile + beta-D-Glucose (R10035, EC 3.2.1.21). Catalysed by beta-glucosidase: STHERM_c04000, STHERM_c13940, STHERM_c14600, STHERM_c17240; beta-glucosidase: STHERM_c21030.
- Glycine <=> L-Serine. 5,10-Methylenetetrahydrofolate + Glycine + H2O <=> Tetrahydrofolate + L-Serine (R00945, EC 2.1.2.1). Catalysed by glycine hydroxymethyltransferase: glyA (STHERM_c01700).
- Prunasin => Mandelonitrile. Prunasin + H2O <=> Mandelonitrile + D-Glucose (R02558, EC 3.2.1.21). Catalysed by beta-glucosidase: STHERM_c04000, STHERM_c13940, STHERM_c14600, STHERM_c17240; beta-glucosidase: STHERM_c21030.
- Amygdalin => Prunasin. Prunasin + D-Glucose <=> Amygdalin + H2O (R02985, EC 3.2.1.21). Catalysed by beta-glucosidase: STHERM_c04000, STHERM_c13940, STHERM_c14600, STHERM_c17240; beta-glucosidase: STHERM_c21030.
- Lotaustralin => (2R)-2-Hydroxy-2-methylbutanenitrile. Lotaustralin + H2O <=> (2R)-2-Hydroxy-2-methylbutanenitrile + beta-D-Glucose (R10039, EC 3.2.1.21). Catalysed by beta-glucosidase: STHERM_c04000, STHERM_c13940, STHERM_c14600, STHERM_c17240; beta-glucosidase: STHERM_c21030.
- Linamarin => Acetone cyanohydrin. Linamarin + H2O <=> Acetone cyanohydrin + beta-D-Glucose (R10040, EC 3.2.1.21). Catalysed by beta-glucosidase: STHERM_c04000, STHERM_c13940, STHERM_c14600, STHERM_c17240; beta-glucosidase: STHERM_c21030.
